Organism: Octadecabacter ascidiaceicola. Proteins placed by automatic annotation (unreviewed entries).

Sub-pathway: phosphatidylglycerol from CDP-diacylglycerol
Step 2 of 2: phosphatidylglycerophosphatase (EC 3.1.3.27). Genes: pgpA (OCA8868_00278, A0A238JLC2)
  a 1,2-diacyl-sn-glycero-3-phospho-(1'-sn-glycero-3'-phosphate) + H2O = a 1,2-diacyl-sn-glycero-3-phospho-(1'-sn-glycerol) + phosphate [RHEA:33751]

Pathway: phosphatidylglycerol biosynthesis (phospholipid metabolism) in Octadecabacter ascidiaceicola.
